DNA damage response > mismatch repair (MMR) > MSH2-x mismatch repair heterodimer components
Malus domestica, MapMan bin assignment (PLAZA 5.0)

Identifier: 14.7.1
Parent bin: DNA damage response > mismatch repair (MMR)
Child terms with annotated genes: DNA damage response > mismatch repair (MMR) > MSH2-x mismatch repair heterodimer components > component MSH2 (2); DNA damage response > mismatch repair (MMR) > MSH2-x mismatch repair heterodimer components > component MSH3 (1); DNA damage response > mismatch repair (MMR) > MSH2-x mismatch repair heterodimer components > component MSH6 (1); DNA damage response > mismatch repair (MMR) > MSH2-x mismatch repair heterodimer components > component MSH7 (1)

DNA damage response > mismatch repair (MMR) > MSH2-x mismatch repair heterodimer components > component MSH2 (2):
MD06G1211200, MD14G1221900

DNA damage response > mismatch repair (MMR) > MSH2-x mismatch repair heterodimer components > component MSH3 (1):
MD07G1267600

DNA damage response > mismatch repair (MMR) > MSH2-x mismatch repair heterodimer components > component MSH6 (1):
- MD03G1296000

DNA damage response > mismatch repair (MMR) > MSH2-x mismatch repair heterodimer components > component MSH7 (1):
- MD15G1187500
